Malonyl-CoA biosynthesis in Neobacillus bataviensis LMG 21833

Class: Lipid metabolism. Proteins placed by automatic annotation (unreviewed entries).

Sub-pathway: malonyl-CoA from acetyl-CoA
Step 1 of 1: biotin carboxylase (EC 6.3.4.14). Genes: BABA_07971 (K6DBF5)
  N(6)-biotinyl-L-lysyl-[protein] + hydrogencarbonate + ATP = N(6)-carboxybiotinyl-L-lysyl-[protein] + ADP + phosphate + H(+) [RHEA:13501]
Step 1 of 1: acetyl-CoA carboxytransferase (EC 2.1.3.15). Genes: accD (BABA_21991, K6D9W4), accA (BABA_21986, K6DAH6)
  N(6)-carboxybiotinyl-L-lysyl-[protein] + acetyl-CoA = N(6)-biotinyl-L-lysyl-[protein] + malonyl-CoA [RHEA:54728]
